A KEGG organism pathway
Organism: Methanocaldococcus infernus (Prokaryotes > Archaea > Methanobacteriota > Methanocaldococcus)
Genes are placed on KEGG's reference pathway by orthology. The organism may not use every step.

## Genes
* Metin_0856: peptide chain release factor 1 [K03265]
* Metin_0853: translation factor pelota [K06965]

Name of this pathway: mRNA surveillance pathway - Methanocaldococcus infernus
KEGG pathway mif03015
Class: Genetic Information Processing > Translation
